Protoheme biosynthesis in Pleomorphomonas carboxyditropha

Class: Porphyrin-containing compound metabolism. Proteins placed by automatic annotation (unreviewed entries).

Sub-pathway: protoheme from protoporphyrin-IX
Step 1 of 1: protoporphyrin ferrochelatase (EC 4.98.1.1); coproporphyrin ferrochelatase (EC 4.99.1.9). Genes: hemH (CJ014_19690, A0A2G9WRY5)
  heme b + 2 H(+) = protoporphyrin IX + Fe(2+) [RHEA:22584]
  Fe-coproporphyrin III + 2 H(+) = coproporphyrin III + Fe(2+) [RHEA:49572]
